Nucleotide interconversion in Victivallis vadensis DSM 14823
Subsystem of AGORA2 Victivallis vadensis DSM 14823, a genome-scale metabolic model of Victivallis vadensis DSM 14823, version 2.01. It holds 36 reactions and 26 genes.

1. adenine deaminase, EC 3.5.4.2
   Adenine + H2O + H+ → Hypoxanthine + Ammonium  (cytosol)
   Genes: Victivallis_vadensis_DSM_14823__.RAST.CDS.4354
   Rhea 23691; KEGG R01244; MetaNetX MNXR95443

2. Adenylate Kinase, EC 2.7.4.3
   AMP + ATP ⇌ 2 ADP  (cytosol)
   Genes: Victivallis_vadensis_DSM_14823__.RAST.CDS.3305
   Rhea 12976; KEGG R00127; MetaNetX MNXR95450

3. Adenylate Cyclase, EC 4.6.1.1
   ATP → 3,5-cyclic AMP(1-) + Diphosphate  (cytosol)
   Genes: (Victivallis_vadensis_DSM_14823__.RAST.CDS.3349 or Victivallis_vadensis_DSM_14823__.RAST.CDS.590 or Victivallis_vadensis_DSM_14823__.RAST.CDS.2651 or Victivallis_vadensis_DSM_14823__.RAST.CDS.2085) or (Victivallis_vadensis_DSM_14823__.RAST.CDS.3349 or Victivallis_vadensis_DSM_14823__.RAST.CDS.590 or Victivallis_vadensis_DSM_14823__.RAST.CDS.2085 or Victivallis_vadensis_DSM_14823__.RAST.CDS.2651)
   Rhea 15392; KEGG R00089; MetaNetX MNXR95444

4. ADPribose Diphosphatase, EC 3.6.1.13
   ADPribose + H2O → AMP + 2 H+ + alpha-D-Ribose 5-phosphate  (cytosol)
   Genes: Victivallis_vadensis_DSM_14823__.RAST.CDS.3159
   MetaNetX MNXR95480

5. Adenylosuccinate Synthase, EC 6.3.4.4
   L-aspartate + GTP + IMP → N6-(1,2-Dicarboxyethyl)-AMP + GDP + 2 H+ + phosphate  (cytosol)
   Genes: Victivallis_vadensis_DSM_14823__.RAST.CDS.3078
   Rhea 15756; KEGG R01135; MetaNetX MNXR95495

6. 3, 5-Bisphosphate Nucleotidase, EC 3.1.3.7, 3.1.3.97
   H2O + adenosine 3,5-bismonophosphate(4-) → AMP + phosphate  (cytosol)
   Rhea 10043; KEGG R00188; MetaNetX MNXR96321

7. Cytidylate Kinase (CMP), EC 2.7.4.14, 2.7.4.25
   ATP + CMP ⇌ ADP + CDP  (cytosol)
   Genes: Victivallis_vadensis_DSM_14823__.RAST.CDS.195 or Victivallis_vadensis_DSM_14823__.RAST.CDS.2939
   Rhea 11603; KEGG R00512; MetaNetX MNXR97047

8. Nucleoside-Diphosphate Kinase (ATP:CDP), EC 2.7.4.6
   ATP + CDP ⇌ ADP + CTP  (cytosol)
   Genes: Victivallis_vadensis_DSM_14823__.RAST.CDS.1999
   Rhea 25240; KEGG R00570; MetaNetX MNXR101936

9. ribonucleoside-triphosphate reductase (CTP), EC 1.17.4.2
   CTP + Reduced thioredoxin → dCTP + H2O + Oxidized thioredoxin  (cytosol)
   Genes: Victivallis_vadensis_DSM_14823__.RAST.CDS.217 or Victivallis_vadensis_DSM_14823__.RAST.CDS.1069 or Victivallis_vadensis_DSM_14823__.RAST.CDS.4052
   KEGG R02022; MetaNetX MNXR104076

10. Nucleoside-Diphosphate Kinase (ATP:dCDP), EC 2.7.4.6
   ATP + dCDP ⇌ ADP + dCTP  (cytosol)
   Genes: Victivallis_vadensis_DSM_14823__.RAST.CDS.1999
   Rhea 27681; KEGG R02326; MetaNetX MNXR101939

11. Cytidylate Kinase (dCMP), EC 2.7.4.13, 2.7.4.14, 2.7.4.25
   ATP + dCMP ⇌ ADP + dCDP  (cytosol)
   Genes: Victivallis_vadensis_DSM_14823__.RAST.CDS.195 or Victivallis_vadensis_DSM_14823__.RAST.CDS.2939
   Rhea 25097; KEGG R01665; MetaNetX MNXR97053

12. Deoxyguanylate Kinase (dGMP:ATP), EC 2.7.4.12, 2.7.4.13, 2.7.4.8
   ATP + dGMP ⇌ ADP + dGDP  (cytosol)
   Genes: Victivallis_vadensis_DSM_14823__.RAST.CDS.4029 or Victivallis_vadensis_DSM_14823__.RAST.CDS.2011
   Rhea 12700; KEGG R02090; MetaNetX MNXR97320

13. Nucleoside-Diphosphate Kinase (ATP:dGDP), EC 2.7.4.6
   ATP + dGDP ⇌ ADP + dGTP  (cytosol)
   Genes: Victivallis_vadensis_DSM_14823__.RAST.CDS.1999
   Rhea 27693; KEGG R01857; MetaNetX MNXR96118

14. Nucleoside triphosphate tripolyhydrolase, EC 3.1.5.1
   dGTP + H2O → Deoxyguanosine + triphosphate(5-)  (cytosol)
   Genes: Victivallis_vadensis_DSM_14823__.RAST.CDS.3434
   MetaNetX MNXR69563

15. adenylate kinase (Inorganic triphosphate), EC 2.7.4.3
   AMP + triphosphate(5-) ⇌ ADP + Diphosphate  (cytosol)
   Genes: Victivallis_vadensis_DSM_14823__.RAST.CDS.3305
   MetaNetX MNXR480

16. DTMP Kinase, EC 2.7.4.12, 2.7.4.13, 2.7.4.9
   ATP + dTMP → ADP + dTDP  (cytosol)
   Genes: Victivallis_vadensis_DSM_14823__.RAST.CDS.3476
   Rhea 13520; KEGG R02094; MetaNetX MNXR97804

17. Nucleoside-Diphosphate Kinase (ATP:dTDP), EC 2.7.4.6
   ATP + dTDP ⇌ ADP + dTTP  (cytosol)
   Genes: Victivallis_vadensis_DSM_14823__.RAST.CDS.1999
   Rhea 27685; KEGG R02093; MetaNetX MNXR101937

18. Guanosine ribohydrolase, EC 3.2.2.1
   Guanosine + H2O → Guanine + D-ribose  (cytosol)
   Genes: Victivallis_vadensis_DSM_14823__.RAST.CDS.3952 or Victivallis_vadensis_DSM_14823__.RAST.CDS.1433 or Victivallis_vadensis_DSM_14823__.RAST.CDS.4117
   MetaNetX MNXR69180

19. IMP Dehydrogenase, EC 1.1.1.205
   H2O + IMP + NAD+ → H+ + NADH + Xanthosine 5-phosphate  (cytosol)
   Genes: Victivallis_vadensis_DSM_14823__.RAST.CDS.1708
   Rhea 11711; KEGG R01130; MetaNetX MNXR100830

20. GMP Synthase, EC 6.3.5.2
   ATP + L-glutamine + H2O + Xanthosine 5-phosphate → AMP + L-glutamate + GMP + 2 H+ + Diphosphate  (cytosol)
   Genes: Victivallis_vadensis_DSM_14823__.RAST.CDS.3950 or Victivallis_vadensis_DSM_14823__.RAST.CDS.710 or Victivallis_vadensis_DSM_14823__.RAST.CDS.2223
   Rhea 11683; KEGG R01231; MetaNetX MNXR100384

21. Guanylate Kinase (GMP:ATP), EC 2.7.4.8
   ATP + GMP ⇌ ADP + GDP  (cytosol)
   Genes: Victivallis_vadensis_DSM_14823__.RAST.CDS.2011 or Victivallis_vadensis_DSM_14823__.RAST.CDS.4029
   Rhea 20783; KEGG R00332; MetaNetX MNXR100144

22. guanylate kinase (GMPdATP), EC 2.7.4.8
   dATP + GMP ⇌ dADP + GDP  (cytosol)
   Genes: Victivallis_vadensis_DSM_14823__.RAST.CDS.4029 or Victivallis_vadensis_DSM_14823__.RAST.CDS.2011
   MetaNetX MNXR69139

23. Nucleoside-Diphosphate Kinase (ATP:dADP), EC 2.7.4.6
   ATP + dADP ⇌ ADP + dATP  (cytosol)
   Genes: Victivallis_vadensis_DSM_14823__.RAST.CDS.1999
   Rhea 27677; KEGG R01137; MetaNetX MNXR101940

24. ATP:AMP Phosphotransferase Ec:2.7.4.11
   ATP + dAMP(2-) ⇌ ADP + dADP  (cytosol)
   Genes: Victivallis_vadensis_DSM_14823__.RAST.CDS.3305
   MetaNetX MNXR68634

25. Inosine hydrolase, EC 3.2.2.8
   H2O + Inosine → Hypoxanthine + D-ribose  (cytosol)
   Genes: Victivallis_vadensis_DSM_14823__.RAST.CDS.4117 or Victivallis_vadensis_DSM_14823__.RAST.CDS.1433 or Victivallis_vadensis_DSM_14823__.RAST.CDS.3952
   MetaNetX MNXR69281

26. Nucleoside-Diphosphate Kinase (ATP:GDP), EC 2.7.4.6
   ATP + GDP ⇌ ADP + GTP  (cytosol)
   Genes: Victivallis_vadensis_DSM_14823__.RAST.CDS.1999
   Rhea 27689; KEGG R00330; MetaNetX MNXR96119

27. Nucleoside-Diphosphate Kinase (ATP:UDP), EC 2.7.4.6
   ATP + UDP ⇌ ADP + UTP  (cytosol)
   Genes: Victivallis_vadensis_DSM_14823__.RAST.CDS.1999
   Rhea 25101; KEGG R00156; MetaNetX MNXR101935

28. CTP Synthase (NH3), EC 6.3.4.2
   ATP + Ammonium + UTP → ADP + CTP + 2 H+ + phosphate  (cytosol)
   Genes: Victivallis_vadensis_DSM_14823__.RAST.CDS.867
   Rhea 16600; KEGG R00571; MetaNetX MNXR96944

29. ribonucleoside-triphosphate reductase (UTP), EC 1.17.4.2
   Reduced thioredoxin + UTP → dUTP + H2O + Oxidized thioredoxin  (cytosol)
   Genes: Victivallis_vadensis_DSM_14823__.RAST.CDS.217 or Victivallis_vadensis_DSM_14823__.RAST.CDS.1069 or Victivallis_vadensis_DSM_14823__.RAST.CDS.4052
   KEGG R02023; MetaNetX MNXR104079

30. Nucleoside-Diphosphate Kinase (ATP:dUDP), EC 2.7.4.6
   ATP + dUDP ⇌ ADP + dUTP  (cytosol)
   Genes: Victivallis_vadensis_DSM_14823__.RAST.CDS.1999
   Rhea 28585; KEGG R02331; MetaNetX MNXR101938

31. ribonucleoside-triphosphate reductase (ATP), EC 1.17.4.2
   ATP + Reduced thioredoxin → dATP + H2O + Oxidized thioredoxin  (cytosol)
   Genes: Victivallis_vadensis_DSM_14823__.RAST.CDS.4052 or Victivallis_vadensis_DSM_14823__.RAST.CDS.217 or Victivallis_vadensis_DSM_14823__.RAST.CDS.1069
   KEGG R02014; MetaNetX MNXR104070

32. ribonucleoside-triphosphate reductase (GTP), EC 1.17.4.2
   GTP + Reduced thioredoxin → dGTP + H2O + Oxidized thioredoxin  (cytosol)
   Genes: Victivallis_vadensis_DSM_14823__.RAST.CDS.1069 or Victivallis_vadensis_DSM_14823__.RAST.CDS.217 or Victivallis_vadensis_DSM_14823__.RAST.CDS.4052
   KEGG R02020; MetaNetX MNXR104073

33. UMP Kinase, EC 2.7.4.14, 2.7.4.22, 2.7.4.4
   ATP + UMP ⇌ ADP + UDP  (cytosol)
   KEGG R00158; MetaNetX MNXR105118

34. Xanthosine hydrolase, EC 3.2.2.8
   H2O + xanthosine → D-ribose + Xanthine  (cytosol)
   Genes: Victivallis_vadensis_DSM_14823__.RAST.CDS.4117 or Victivallis_vadensis_DSM_14823__.RAST.CDS.3952 or Victivallis_vadensis_DSM_14823__.RAST.CDS.1433
   MetaNetX MNXR70077

35. ITPcytidine 5-phosphotransferase, EC 2.7.4.14
   Cytidine + ITP(3-) → CMP + H+ + IDP(3-)  (cytosol)
   Genes: Victivallis_vadensis_DSM_14823__.RAST.CDS.2939 or Victivallis_vadensis_DSM_14823__.RAST.CDS.195
   MetaNetX MNXR73711

36. Nucleoside-Diphosphate Kinase (ATP:IDP), EC 2.7.4.6
   ATP + IDP(3-) ⇌ ADP + ITP(3-)  (cytosol)
   Genes: Victivallis_vadensis_DSM_14823__.RAST.CDS.1999
   Rhea 30350; KEGG R00722; MetaNetX MNXR101941

Genes: Victivallis_vadensis_DSM_14823__.RAST.CDS.4354, Victivallis_vadensis_DSM_14823__.RAST.CDS.3305, Victivallis_vadensis_DSM_14823__.RAST.CDS.3349, Victivallis_vadensis_DSM_14823__.RAST.CDS.590, Victivallis_vadensis_DSM_14823__.RAST.CDS.2651, Victivallis_vadensis_DSM_14823__.RAST.CDS.2085, Victivallis_vadensis_DSM_14823__.RAST.CDS.3159, Victivallis_vadensis_DSM_14823__.RAST.CDS.3078, Victivallis_vadensis_DSM_14823__.RAST.CDS.867, Victivallis_vadensis_DSM_14823__.RAST.CDS.2939, Victivallis_vadensis_DSM_14823__.RAST.CDS.195, Victivallis_vadensis_DSM_14823__.RAST.CDS.4029, Victivallis_vadensis_DSM_14823__.RAST.CDS.2011, Victivallis_vadensis_DSM_14823__.RAST.CDS.3476, Victivallis_vadensis_DSM_14823__.RAST.CDS.3950, Victivallis_vadensis_DSM_14823__.RAST.CDS.710, Victivallis_vadensis_DSM_14823__.RAST.CDS.2223, Victivallis_vadensis_DSM_14823__.RAST.CDS.3952, Victivallis_vadensis_DSM_14823__.RAST.CDS.1433, Victivallis_vadensis_DSM_14823__.RAST.CDS.4117, Victivallis_vadensis_DSM_14823__.RAST.CDS.1708, Victivallis_vadensis_DSM_14823__.RAST.CDS.1999, Victivallis_vadensis_DSM_14823__.RAST.CDS.3434, Victivallis_vadensis_DSM_14823__.RAST.CDS.4052, Victivallis_vadensis_DSM_14823__.RAST.CDS.217, Victivallis_vadensis_DSM_14823__.RAST.CDS.1069